# Chromatin organisation > post-translational histone modification > histone lysine methylation > COMPASS histone trimethylation complex > component WDR5

Organism: Aquilegia oxysepala
Source: MapMan bin assignment (PLAZA 5.0)

Genes assigned to this bin (2):
- Aqoxy5G01866
- Aqoxy2G03372

Identifier: 12.3.3.1.3
Parent bin: Chromatin organisation > post-translational histone modification > histone lysine methylation > COMPASS histone trimethylation complex
